Monobactam biosynthesis - Frateuria aurantia
KEGG pathway fau00261
Organism: Frateuria aurantia (Prokaryotes > Bacteria > other Gammaproteobacteria > Frateuria)
The steps and any description are KEGG's general ones. This genome's genes are matched to them by orthology.
Class: Metabolism > Biosynthesis of other secondary metabolites

Reactions
  L-Aspartate => 4-Phospho-L-aspartate. ATP + L-Aspartate <=> ADP + 4-Phospho-L-aspartate (R00480, EC 2.7.2.4). Catalysed by bifunctional diaminopimelate decarboxylase / aspartate kinase: Fraau_2760.
  Sulfate => Adenylyl sulfate. ATP + Sulfate <=> Diphosphate + Adenylyl sulfate (R00529, EC 2.7.7.4). Catalysed by sulfate adenylyltransferase: Fraau_2923.
  Pyruvate + L-Aspartate 4-semialdehyde => (2S,4S)-4-Hydroxy-2,3,4,5-tetrahydrodipicolinate. L-Aspartate 4-semialdehyde + Pyruvate <=> (2S,4S)-4-Hydroxy-2,3,4,5-tetrahydrodipicolinate + H2O (R10147, EC 4.3.3.7). Catalysed by 4-hydroxy-tetrahydrodipicolinate synthase: Fraau_2551.
  (2S,4S)-4-Hydroxy-2,3,4,5-tetrahydrodipicolinate => 2,3,4,5-Tetrahydrodipicolinate. 2,3,4,5-Tetrahydrodipicolinate + NAD+ + H2O <=> (2S,4S)-4-Hydroxy-2,3,4,5-tetrahydrodipicolinate + NADH + H+ (R04198, EC 1.17.1.8). Catalysed by 4-hydroxy-tetrahydrodipicolinate reductase: Fraau_1342.
  (2S,4S)-4-Hydroxy-2,3,4,5-tetrahydrodipicolinate => 2,3,4,5-Tetrahydrodipicolinate. 2,3,4,5-Tetrahydrodipicolinate + NADP+ + H2O <=> (2S,4S)-4-Hydroxy-2,3,4,5-tetrahydrodipicolinate + NADPH + H+ (R04199, EC 1.17.1.8). Catalysed by 4-hydroxy-tetrahydrodipicolinate reductase: Fraau_1342.

Other genes on the map
  Fraau_0911: aspartate-semialdehyde dehydrogenase [K00133; EC 1.2.1.11]
